Path2Models BMID000000140432: Biotin metabolism
Organism: Geobacillus kaustophilus (strain HTA426)
18 reactions and 21 genes.
The model assigns no subsystems; reactions are grouped by the KEGG pathway of their KEGG reaction, so a group may be only a fragment of its pathway. Arrows are two-way because the pipeline did not curate directions.

reaction | equation | compartment | EC | gene rule | PMID
MNXR48741_i: Biotinyl-5'-AMP:apo-[carboxylase] ligase (AMP-forming) | H(+) + AMP + Holo-[carboxylase] ⇌ biotinyl-5'-AMP + Apo-[carboxylase] | intracellular | 6.3.4.10, 6.3.4.11, 6.3.4.15, 6.3.4.9 | GK2180 | -
MNXR934_i: biotin:CoA ligase (AMP-forming) | H(+) + ATP + biotin ⇌ diphosphate(3-) + biotinyl-5'-AMP | intracellular | 6.2.1.11, 6.3.4.10, 6.3.4.11, 6.3.4.15, 6.3.4.9 | GK2180 | -
MNXR1141_i: 6-Carboxyhyxanoate:CoA ligase (AMP-forming) | diphosphate(3-) + AMP + pimeloyl-CoA(5-) ⇌ CoA + pimelate(2-) + ATP | intracellular | 6.2.1.14 | MetaCyc_GJO7_2217_MONOMER | -
MNXR59220_i: dethiobiotin:sulfur sulfurtransferase | 2 H(+) + dethiobiotin(1-) + 2 S-adenosyl-L-methionine + 2 e(-) + a sulfur acceptor ⇌ biotin + 2 5'-deoxyadenosine + 2 L-methionine zwitterion | intracellular | 2.8.1.6 | GK1570 | -
MNXR1455_i: 7,8-Diaminononanoate:carbon-dioxide cyclo-ligase | 3 H(+) + dethiobiotin(1-) + ADP + phosphate ⇌ 7,8-diaminononanoate cation + CO(2) + ATP | intracellular | 6.3.3.3 | GK3017 or MetaCyc_GJO7_3129_MONOMER | -
MNXR733_i: 6-Carboxyhexanoyl-CoA:L-alanine C-carboxyhexanoyltransferase (decarboxylating) | H(+) + L-alanine zwitterion + pimeloyl-CoA(5-) ⇌ 8-amino-7-oxononanoic acid zwitterion + CoA + CO(2) | intracellular | 2.3.1.47 | GK2128 or MetaCyc_GJO7_2217_MONOMER | -
MNXR700_i: S-Adenosyl-L-methionine:8-amino-7-oxononanoate aminotransferase | 8-amino-7-oxononanoic acid zwitterion + S-adenosyl-L-methionine ⇌ 7,8-diaminononanoate cation + S-adenosyl-4-methylthio-2-oxobutanoate | intracellular | 2.6.1.62 | GK3016 or MetaCyc_GJO7_1503_MONOMER or MetaCyc_GJO7_3128_MONOMER | -
MNXR61376_i: RXN-11484.c | 8-amino-7-oxononanoic acid zwitterion + CO(2) + holo-[acyl-carrier protein] ⇌ Pimelyl-[acyl-carrier protein] + L-alanine zwitterion | intracellular | 2.3.1.47 | GK2128 | -
MNXR9407_i: pimelyl-[acyl-carrier protein] methyl ester hydrolase | Pimelyl-[acyl-carrier protein] + methanol ⇌ Pimelyl-[acyl-carrier protein] methyl ester + H2O | intracellular | 3.1.1.85 | GK3098 | -
MNXR61374_i: pimelyl-[acyl-carrier protein]-methyl-ester:NADP+ oxidoreductase | H(+) + NADPH + Enoylpimeloyl-[acp] methyl ester ⇌ Pimelyl-[acyl-carrier protein] methyl ester + NADP(+) | intracellular | 1.3.1.10 | GK0834 | -
MNXR61368_i: 3-hydroxyglutaryl-[acp]-methyl-ester:NADP+ oxidoreductase | H(+) + NADPH + 3-Ketoglutaryl-[acp] methyl ester ⇌ NADP(+) + 3-Hydroxyglutaryl-[acp] methyl ester | intracellular | 1.1.1.100 | GK1026 or GK1190 or GK1289 or GK1471 or GK1655 or GK2753 or GK2778 | -
MNXR61369_i: 3-hydroxyglutaryl-[acp]-methyl-ester hydro-lyase | H2O + Enoylglutaryl-[acp] methyl ester ⇌ 3-Hydroxyglutaryl-[acp] methyl ester | intracellular | 4.2.1.59 | GK3329 | -
MNXR61370_i: glutaryl-[acp]-methyl-ester:NADP+ oxidoreductase | H(+) + NADPH + Enoylglutaryl-[acp] methyl ester ⇌ NADP(+) + Glutaryl-[acp] methyl ester | intracellular | 1.3.1.10 | GK0834 | -
MNXR61371_i: glutaryl-[acp]-methyl-ester:malonyl-[acyl-carrier protein] C-acyltransferase (decarboxylating) | CO(2) + holo-[acyl-carrier protein] + 3-Ketopimeloyl-[acp] methyl ester ⇌ carboxyacetyl-[acyl-carrier protein] + Glutaryl-[acp] methyl ester | intracellular | 2.3.1.179, 2.3.1.41 | GK0805 | -
MNXR61367_i: malonyl-[acyl-carrier protein]-methyl-ester:malonyl-[acyl-carrier protein] C-acyltransferase | CO(2) + holo-[acyl-carrier protein] + 3-Ketoglutaryl-[acp] methyl ester ⇌ carboxyacetyl-[acyl-carrier protein] + Malonyl-[acp] methyl ester | intracellular | 2.3.1.179, 2.3.1.41 | GK0805 | -
MNXR61372_i: 3-hydroxypimeloyl-[acp]-methyl-ester:NADP+ oxidoreductase | H(+) + NADPH + 3-Ketopimeloyl-[acp] methyl ester ⇌ NADP(+) + 3-Hydroxypimeloyl-[acp] methyl ester | intracellular | 1.1.1.100 | GK1026 or GK1190 or GK1289 or GK1471 or GK1655 or GK2753 or GK2778 | -
MNXR61373_i: 3-hydroxypimeloyl-[acp]-methyl-ester hydro-lyase | H2O + Enoylpimeloyl-[acp] methyl ester ⇌ 3-Hydroxypimeloyl-[acp] methyl ester | intracellular | 4.2.1.59 | GK3329 | -
MNXR59728_i: R04869 | 2 H2O + Holo-[carboxylase] ⇌ Biocytin + 2 a peptide | intracellular | 3.4.-.- | GK2411 | -